Gut microbiome atlas model msp_0811: Glycerophospholipid metabolism
Organism: [Staphylococcus] sp. CAG:324 (metagenomic species pangenome msp_0811)
9 reactions.
The model file names no subsystems; reactions are grouped by the subsystem or pathway that their identifiers have in BiGG, VMH, KEGG or MetaCyc, so a group may be only a fragment of its pathway.

- NADH + H+ + Glycerone-phosphate → NAD + Glycerol-3-phosphate in the cytosol. sn-Glycerol-3-phosphate:NAD+ 2-oxidoreductase (EC 1.1.1.8, 1.1.1.94, 1.1.1.261), no gene assigned.
- CTP + Glycerol-3-phosphate ⇌ PPi + CDPglycerol in the cytosol. CTP:sn-glycerol-3-phosphate cytidylyltransferase (EC 2.7.7.39), no gene assigned.
- Glycerol-3-phosphate + CDP-diacylglycerol → CMP + Phosphatidylglycerophosphate in the cytosol. CDPdiacylglycerol:sn-glycerol-3-phosphate 3-phosphatidyltransferase (EC 2.7.8.5), no gene assigned.
- H2O + Phosphatidylglycerophosphate → Phosphate + H+ + Phosphatidylglycerol in the cytosol. Phosphatidylglycerophosphate phosphohydrolase (EC 3.1.3.27), no gene assigned.
- 2 Phosphatidylglycerol ⇌ Glycerol + Cardiolipin in the cytosol. cardiolipin synthase (EC 2.7.8.-), no gene assigned.
- H2O + Glycerophosphocholine → Glycerol-3-phosphate + Choline in the cytosol. sn-Glycero-3-phosphocholine glycerophosphohydrolase (EC 3.1.4.2, 3.1.4.46), no gene assigned.
- H2O + Glycerophosphoethanolamine → Glycerol-3-phosphate + Aminoethanol in the cytosol. sn-Glycero-3-phosphoethanolamine glycerophosphohydrolase (EC 3.1.4.2, 3.1.4.46), no gene assigned.
- CTP + Phosphocholine ⇌ PPi + CDPcholine in the cytosol. CTP:choline-phosphate cytidylyltransferase (EC 2.7.7.15), no gene assigned.
- CTP + 1,2-diacyl-sn-glycerol 3-phosphate ⇌ PPi + CDP-diacylglycerol in the cytosol. CTP:phosphatidate cytidyltransferase (EC 2.7.7.41), no gene assigned.